Organism: Aquilegia oxysepala
Source: MapMan bin assignment (PLAZA 5.0)

Pentakisphosphate (1):
Aqoxy6G01168

Polyphosphate multikinase (3):
Aqoxy3G03509, Aqoxy5G03196, Aqoxy7G01841

Polyphosphate (3):
Aqoxy3G02266, Aqoxy5G01940, Aqoxy6G01506

Trisphosphate (1):
Aqoxy2G01227

Bifunctional pyrophosphate phosphatase (1):
Aqoxy3G00794

MapMan bin: Multi-process regulation > phosphatidylinositol and inositol phosphate system > biosynthesis > inositol phosphate kinase activities
Identifier: 27.5.1.5
Parent bin: Multi-process regulation > phosphatidylinositol and inositol phosphate system > biosynthesis
Child terms with annotated genes: Multi-process regulation > phosphatidylinositol and inositol phosphate system > biosynthesis > inositol phosphate kinase activities > inositol pentakisphosphate kinase (IPK1) (1); Multi-process regulation > phosphatidylinositol and inositol phosphate system > biosynthesis > inositol phosphate kinase activities > inositol polyphosphate multikinase (IPK2) (3); Multi-process regulation > phosphatidylinositol and inositol phosphate system > biosynthesis > inositol phosphate kinase activities > inositol polyphosphate kinase (ITPK) (3); Multi-process regulation > phosphatidylinositol and inositol phosphate system > biosynthesis > inositol phosphate kinase activities > inositol trisphosphate kinase (ITPK4) (1); Multi-process regulation > phosphatidylinositol and inositol phosphate system > biosynthesis > inositol phosphate kinase activities > bifunctional inositol pyrophosphate kinase and phosphatase (VIP) (1)
